Signaling by NOTCH

Organism: Drosophila melanogaster
Source: Reactome R-DME-157118; GO: Notch signaling pathway (GO:0007219)

Inferred computationally, by protein orthology, from the curated human pathway; names of forms and residue numbers follow that pathway's proteins.

Parent pathway: Signaling Pathways
Sub-pathways:
- Signaling by NOTCH1
- Pre-NOTCH Expression and Processing
- Signaling by NOTCH2
- Signaling by NOTCH4

Evidence (PubMed): 11112321, 10221902, 10889061, 14986688

Members (sub-pathways included) (14): 14-3-3zeta, Akt, C901, CHOp24, Delta, RpL40, RpS27A, Ser, Su(dx), Ubi-p5E, Ubi-p63E, crb, dx, wry